A KEGG organism pathway
Organism: Nestor notabilis (Kea) (Eukaryotes > Animals > Birds > Psittaciformes)
Genes are placed on KEGG's reference pathway by orthology. The organism may not use every step.

Interactions and regulation (reference wiring, genes placed by orthology):
Key: -> activation, -| inhibition, => induced expression, =| repressed expression, --- binding, -+- dissociation, ..> indirect effect, -/- lost interaction, ... state change.
TGFBR1/104404513 [TGFBR2]/104409828 [TGFBR2] phosphorylates SMAD3/104399512 [SMAD2]
the complex of SH3KBP1 + NOSTRIN group (NOSTRIN, SH3GL3, SH3GLB1, SH3GLB2, 104407077 [SH3GL]) + CBLB/104407655 [CBL] --- PDGFRA group (PDGFRA, FGFR2, FGFR3, IGF1R, 104410404 [FGFR4])
the complex of EPN3/EPN2 + EPS15L1/EPS15 --- PDGFRA group
CBLB group (CBLB, NEDD4L, MDM2, TRAF6, ITCH, SMURF1, WWP1, 104407655 [CBL], 104412453 [NEDD4], 104408161 [SMURF]) ubiquitinates PDGFRA group
The complex of GRK7 group (GRK7, GRK4, GRK6, 104410824 [ADRBK]) + 104413389 [ARRB] phosphorylates CXCR4 group (CXCR4, 104399620 [CCR5], 104400661 [CCR5], 104403933 [CXCR2])
RHOA --- IL2RB/104413181 [IL2RA]/104412205 [IL2RG]
SRC phosphorylates CAV1/CAV2/CAV3
RAB11FIP2 --- RAB11A/RAB11B/104411882 [RAB11A]
EHD3 --- RBSN
RBSN --- 104400736 [RAB4A]
104400736 [RAB4A] --- RUFY1/104410160 [RUFY1_2]
VPS45 --- RBSN
CHMP5 --- 104401000 [VPS4]/104401224 [VPS4]
104401000 [VPS4]/104401224 [VPS4] --- VTA1
CHMP7 --- CHMP4B/CHMP4C
CHMP4B/CHMP4C --- PDCD6IP
CHMP1A/CHMP1B --- the complex of 104401000 [VPS4]/104401224 [VPS4] + VTA1; CHMP2B
HGS --- STAM/STAM2
MVB12A/MVB12B --- PDCD6IP

Genes:
ARF6 (104405200): ADP-ribosylation factor 6 [K07941]
PIP5K1A (104404285): phosphatidylinositol 4-phosphate 5-kinase type-1 alpha [K00889; EC 2.7.1.68]
PIP5K1B (104407458): phosphatidylinositol 4-phosphate 5-kinase type-1 beta [K00889; EC 2.7.1.68]
PIP5K1C (104410052): phosphatidylinositol 4-phosphate 5-kinase type-1 gamma [K00889; EC 2.7.1.68]
PLD1 (104406566): phospholipase D1 isoform X1 [K01115; EC 3.1.4.4]
DNM1 (104408284): dynamin-1 [K01528; EC 3.6.5.5]
DNM3 (104413593): dynamin-3 [K01528; EC 3.6.5.5]
104412796: dynamin-2 [K23484; EC 3.6.5.5]
CLTA (104413668): clathrin light chain A [K04644]
104400454: clathrin light chain B-like [K04645]
CLTC (104404185): clathrin heavy chain 1 isoform X1 [K04646]
104408728: clathrin heavy chain 1-like isoform X1 [K04646]
AP2B1 (104400040): AP-2 complex subunit beta isoform X1 [K11825]
AP2M1 (104413551): AP-2 complex subunit mu isoform X1 [K11826]
AP2S1 (104401382): AP-2 complex subunit sigma [K11827]
TGFBR1 (104407792): TGF-beta receptor type-1 [K04674; EC 2.7.11.30]
104404513: TGF-beta receptor type-2 [K04388; EC 2.7.11.30]
104409828: TGF-beta receptor type-2-like [K04388; EC 2.7.11.30]
ZFYVE16 (104400814): zinc finger FYVE domain-containing protein 16 [K04679]
104401827: zinc finger FYVE domain-containing protein 9-like [K04679]
104399512: mothers against decapentaplegic homolog 2 [K04500]
SMAD3 (104410023): mothers against decapentaplegic homolog 3 [K23605]
TFRC (104399585): transferrin receptor protein 1 [K06503]
PDGFRA (104404822): platelet-derived growth factor receptor alpha [K04363; EC 2.7.10.1]
FGFR2 (104399076): fibroblast growth factor receptor 2 [K05093; EC 2.7.10.1]
FGFR3 (104403452): fibroblast growth factor receptor 3 [K05094; EC 2.7.10.1]
104410404: fibroblast growth factor receptor 4 [K05095; EC 2.7.10.1]
IGF1R (104402233): insulin-like growth factor 1 receptor [K05087; EC 2.7.10.1]
104407655: E3 ubiquitin-protein ligase CBL-like [K04707; EC 2.3.2.27]
CBLB (104411578): E3 ubiquitin-protein ligase CBL-B [K22517; EC 2.3.2.27]
SH3KBP1 (104406229): SH3 domain-containing kinase-binding protein 1 [K12470]
NOSTRIN (104405351): nostrin isoform X1 [K11247]
104407077: endophilin-A1 [K11247]
SH3GL3 (104410363): endophilin-A3 isoform X1 [K11247]
SH3GLB1 (104402235): endophilin-B1 isoform X1 [K11248]
SH3GLB2 (104400791): endophilin-B2 [K21269]
BIN1 (104410358): myc box-dependent-interacting protein 1 isoform X1 [K12562]
AMPH (104412678): amphiphysin [K12562]
EPN3 (104402223): epsin-3 [K12471]
EPN2 (104409956): epsin-2 isoform X1 [K12471]
EPS15L1 (104405893): epidermal growth factor receptor substrate 15-like 1 [K12472]
EPS15 (104412303): epidermal growth factor receptor substrate 15 [K12472]
SPART (104400012): spartin isoform X1 [K19366]
104412453: E3 ubiquitin-protein ligase NEDD4-like [K10591; EC 2.3.2.26]
NEDD4L (104407089): E3 ubiquitin-protein ligase NEDD4-like [K13305; EC 2.3.2.26]
MDM2 (104410537): E3 ubiquitin-protein ligase Mdm2 isoform X1 [K06643; EC 2.3.2.27]
TRAF6 (104402000): TNF receptor-associated factor 6 [K03175; EC 2.3.2.27]
ITCH (104408066): E3 ubiquitin-protein ligase Itchy homolog isoform X1 [K05632; EC 2.3.2.26]
SMURF1 (104402648): E3 ubiquitin-protein ligase SMURF1 [K04678; EC 2.3.2.26]
104408161: E3 ubiquitin-protein ligase SMURF2 [K04678; EC 2.3.2.26]
WWP1 (104399892): NEDD4-like E3 ubiquitin-protein ligase WWP1 [K05633; EC 2.3.2.26]
LDLRAP1 (104401553): low density lipoprotein receptor adapter protein 1 [K12474]
104402584: low density lipoprotein receptor adapter protein 1-like isoform X1 [K12474]
DAB2 (104406180): disabled homolog 2 [K12475]
104399620: C-C chemokine receptor type 5-like [K04180]
104400661: C-C chemokine receptor type 5-like [K04180]
104403933: LOW QUALITY PROTEIN: C-X-C chemokine receptor type 2-like [K05050]
CXCR4 (104405428): C-X-C chemokine receptor type 4 [K04189]
GRK7 (104410546): G protein-coupled receptor kinase 7 [K00909; EC 2.7.11.14]
104410824: LOW QUALITY PROTEIN: beta-adrenergic receptor kinase 2-like [K00910; EC 2.7.11.15]
GRK4 (104399723): G protein-coupled receptor kinase 4 [K08291; EC 2.7.11.16]
GRK6 (104412281): G protein-coupled receptor kinase 6 [K08291; EC 2.7.11.16]
104413389: beta-arrestin-1 [K04439]
WASL (104407492): neural Wiskott-Aldrich syndrome protein [K23612]
ACTR2 (104408873): actin-related protein 2 isoform X1 [K17260]
ACTR3B (104404868): actin-related protein 3B [K18584]
ACTR3 (104405793): actin-related protein 3 [K18584]
104401981: actin-related protein 2/3 complex subunit 1A [K05757]
104403255: actin-related protein 2/3 complex subunit 1B-like [K05757]
ARPC2 (104400176): actin-related protein 2/3 complex subunit 2 [K05758]
ARPC3 (104400577): actin-related protein 2/3 complex subunit 3 [K05756]
ARPC5L (104399500): actin-related protein 2/3 complex subunit 5-like protein [K05754]
ARPC5 (104407538): actin-related protein 2/3 complex subunit 5 [K05754]
HSPA8 (104400028): heat shock cognate 71 kDa protein isoform X1 [K03283]
DNAJC6 (104411075): putative tyrosine-protein phosphatase auxilin [K09526]
WASHC4 (104406859): WASH complex subunit 7 [K18465]
WASHC5 (104405134): WASH complex subunit strumpellin [K18464]
104412122: WASH complex subunit FAM21A-like [K18462]
WASHC1 (104411978): WAS protein family homolog 1 [K18461]
WASHC3 (104406688): WASH complex subunit CCDC53 [K18463]
CAPZA1 (104401510): F-actin-capping protein subunit alpha-1 [K10364]
CAPZA2 (104403915): F-actin-capping protein subunit alpha-2 [K10364]
104404062: F-actin-capping protein subunit alpha-2-like [K10364]
CAPZB (104405083): F-actin-capping protein subunit beta [K10365]
104400967: vacuolar protein sorting-associated protein 29 [K18467]
104402490: vacuolar protein sorting-associated protein 29-like [K18467]
VPS26A (104400048): vacuolar protein sorting-associated protein 26A [K18466]
VPS26B (104412518): vacuolar protein sorting-associated protein 26B [K18466]
VPS35 (104411447): vacuolar protein sorting-associated protein 35 [K18468]
SNX3 (104401029): sorting nexin-3 [K17918]
104401333: sorting nexin-12-like [K17918]
USP8 (104404696): ubiquitin carboxyl-terminal hydrolase 8 isoform X1 [K11839; EC 3.4.19.12]
STAMBP (104405354): STAM-binding protein [K11866; EC 3.4.19.12]
RAB7A (104400769): ras-related protein Rab-7a [K07897; EC 3.6.5.2]
HGS (104401879): hepatocyte growth factor-regulated tyrosine kinase substrate [K12182]
STAM (104405802): signal transducing adapter molecule 1 [K04705]
STAM2 (104409404): signal transducing adapter molecule 2 [K04705]
TSG101 (104400084): tumor susceptibility gene 101 protein [K12183]
MVB12A (104408993): multivesicular body subunit 12A [K12186]
MVB12B (104410721): multivesicular body subunit 12B [K12186]
VPS37B (104400140): vacuolar protein sorting-associated protein 37B [K12185]
VPS37A (104410490): vacuolar protein sorting-associated protein 37A [K12185]
VPS37C (104411216): vacuolar protein sorting-associated protein 37C [K12185]
SNF8 (104409427): vacuolar-sorting protein SNF8 [K12188]
VPS36 (104403112): vacuolar protein-sorting-associated protein 36 [K12190]
VPS25 (104406925): vacuolar protein-sorting-associated protein 25 [K12189]
CHMP6 (104405646): charged multivesicular body protein 6 [K12195]
CHMP4B (104405647): charged multivesicular body protein 4b [K12194]
CHMP4C (104400754): charged multivesicular body protein 4c [K24782]
CHMP3 (104402088): charged multivesicular body protein 3 [K12193]
CHMP2B (104412016): charged multivesicular body protein 2b [K12192]
CHMP7 (104400197): charged multivesicular body protein 7 [K15053]
104401000: vacuolar protein sorting-associated protein 4A [K12196]
104401224: vacuolar protein sorting-associated protein 4B [K12196]
VTA1 (104399378): vacuolar protein sorting-associated protein VTA1 homolog [K12199]
CHMP1A (104404909): charged multivesicular body protein 1a [K12197]
CHMP1B (104406978): charged multivesicular body protein 1b [K12197]
CHMP5 (104400418): charged multivesicular body protein 5 [K12198]
IST1 (104406594): IST1 homolog isoform X1 [K19476]
PDCD6IP (104408632): LOW QUALITY PROTEIN: programmed cell death 6-interacting protein [K12200]
SPG21 (104400730): maspardin isoform X1 [K19367]
IGF2R (104413757): LOW QUALITY PROTEIN: cation-independent mannose-6-phosphate receptor [K06564]
SNX2 (104404130): sorting nexin-2 [K17917]
SNX1 (104409421): sorting nexin-1 [K17917]
104400112: sorting nexin-6 [K17920]
SNX5 (104405044): sorting nexin-5 [K17920]
SRC (104407970): LOW QUALITY PROTEIN: proto-oncogene tyrosine-protein kinase Src [K05704; EC 2.7.10.2]
HRAS (104412858): GTPase HRas [K02833]
104413181: interleukin-2 receptor subunit alpha-like [K05068]
IL2RB (104409153): interleukin-2 receptor subunit beta [K05069]
104412205: cytokine receptor common subunit gamma-like [K05070]
RHOA (104401830): transforming protein RhoA [K04513]
104406923: LOW QUALITY PROTEIN: class I histocompatibility antigen, F10 alpha chain-like [K06751]
104413150: folate receptor gamma-like [K13649]
CAV1 (104409696): caveolin-1 [K06278]
CAV2 (104402417): caveolin-2 [K12958]
CAV3 (104399744): caveolin-3 [K12959]
EHD3 (104412089): EH domain-containing protein 3 [K12476]
EHD4 (104408838): EH domain-containing protein 4 [K12477]
EEA1 (104411289): early endosome antigen 1 [K12478]
RAB5A (104400940): ras-related protein Rab-5A isoform X1 [K07887]
RAB5C (104410000): ras-related protein Rab-5C isoform X1 [K07889]
RABEP1 (104403552): rab GTPase-binding effector protein 1 [K12480]
RBSN (104407214): rabenosyn-5 [K12481]
104400736: LOW QUALITY PROTEIN: ras-related protein Rab-4A-like [K07879]
RUFY1 (104400906): RUN and FYVE domain-containing protein 1 [K12482]
104410160: RUN and FYVE domain-containing protein 2-like [K12482]
VPS45 (104407876): vacuolar protein sorting-associated protein 45 [K12479]
SNX4 (104413866): sorting nexin-4 [K17919]
RAB22A (104400351): ras-related protein Rab-22A [K07891]
RAB31 (104405132): ras-related protein Rab-31 [K07891]
RAB10 (104403037): ras-related protein Rab-10 [K07903]
104400344: ras-related protein Rab-8A [K07901]
RAB35 (104402503): ras-related protein Rab-35 [K07876]
104411882: ras-related protein Rab-11A-like [K07904]
RAB11A (104413034): ras-related protein Rab-11A [K07904]
RAB11B (104400935): ras-related protein Rab-11B [K07905]
RAB11FIP2 (104402168): rab11 family-interacting protein 2 [K12484]
ZFYVE27 (104407248): protrudin [K19368]
104411429: kinesin heavy chain isoform 5C [K10396; EC 5.6.1.3]
KIF5B (104413813): kinesin-1 heavy chain [K10396; EC 5.6.1.3]
RAB11FIP4 (104407345): rab11 family-interacting protein 4 [K12485]
RAB11FIP3 (104410087): rab11 family-interacting protein 3 [K12485]
PARD6B (104401186): partitioning defective 6 homolog beta [K06093]
PARD6G (104404589): partitioning defective 6 homolog gamma [K06093]
104409728: partitioning defective 6 homolog beta-like [K06093]
PRKCZ (104410221): protein kinase C zeta type isoform X1 [K18952; EC 2.7.11.13]
PRKCI (104408181): protein kinase C iota type [K06069; EC 2.7.11.13]
CDC42 (104409697): cell division control protein 42 homolog isoform X1 [K04393]
SMAP2 (104403560): stromal membrane-associated protein 2 [K12486]
SMAP1 (104405578): stromal membrane-associated protein 1 [K12486]
GIT2 (104411604): ARF GTPase-activating protein GIT2 [K12487]
ASAP3 (104409701): arf-GAP with SH3 domain, ANK repeat and PH domain-containing protein 3 [K12488]
ASAP2 (104411003): arf-GAP with SH3 domain, ANK repeat and PH domain-containing protein 2 [K12488]
ASAP1 (104413039): LOW QUALITY PROTEIN: arf-GAP with SH3 domain, ANK repeat and PH domain-containing protein 1 [K12488]
ACAP3 (104403046): arf-GAP with coiled-coil, ANK repeat and PH domain-containing protein 3 [K12489]
ACAP2 (104411678): arf-GAP with coiled-coil, ANK repeat and PH domain-containing protein 2 [K12489]
ARAP2 (104410705): arf-GAP with Rho-GAP domain, ANK repeat and PH domain-containing protein 2 [K18440]
ARAP3 (104404298): arf-GAP with Rho-GAP domain, ANK repeat and PH domain-containing protein 3 [K12490]
AGAP3 (104402576): arf-GAP with GTPase, ANK repeat and PH domain-containing protein 3 [K12491]
ARFGAP1 (104413382): ADP-ribosylation factor GTPase-activating protein 1 [K12492]
ARFGAP2 (104399749): ADP-ribosylation factor GTPase-activating protein 2 [K12493]
ARFGAP3 (104413549): ADP-ribosylation factor GTPase-activating protein 3 [K12493]
IQSEC3 (104405439): IQ motif and SEC7 domain-containing protein 3 [K12495]
IQSEC1 (104410017): IQ motif and SEC7 domain-containing protein 1 [K12495]
104399030: cytohesin-1 [K18441]
104412061: cytohesin-3 [K18441]
CYTH4 (104412495): cytohesin-4 [K18441]
ARFGEF2 (104399200): brefeldin A-inhibited guanine nucleotide-exchange protein 2 [K18442]
ARFGEF1 (104410709): brefeldin A-inhibited guanine nucleotide-exchange protein 1 [K18442]
104407186: LOW QUALITY PROTEIN: golgi-specific brefeldin A-resistance guanine nucleotide exchange factor 1-like [K18443]
ARF1 (104412943): ADP-ribosylation factor 1 [K07937]
104399448: ADP-ribosylation factor 3-like [K07938]
ARF4 (104400742): ADP-ribosylation factor 4 [K07939]
104411572: ADP-ribosylation factor 5-like [K07940]

This pathway is Endocytosis - Nestor notabilis (Kea).
KEGG pathway nnt04144
Class: Cellular Processes > Transport and catabolism
